Organism: Micromonas commoda. Proteins placed by automatic annotation (unreviewed entries).

Other members. Genes: MICPUN_61683 (C1FHX9), MICPUN_86059 (C1FIG8)

Pathway: FMN biosynthesis (cofactor biosynthesis) in Micromonas commoda.
